Polypeptide chain elongation in Candidatus Karelsulcia muelleri CARI

Class: Protein biosynthesis. Proteins placed by automatic annotation (unreviewed entries).

Other members. Genes: efp (SMCARI_169, E0TJJ9)
